Organism: Lactuca sativa
Source: MapMan bin assignment (PLAZA 5.0)

Phosphate synthase (1):
Lsat_1_v5_gn_5_158421

Bifunctional kinase and diphosphorylase (1):
Lsat_1_v5_gn_7_79100

Monophosphate phosphatase (3):
Lsat_1_v5_gn_2_16740, Lsat_1_v5_gn_8_2520, Lsat_1_v5_gn_9_11541

MapMan bin: Coenzyme metabolism > thiamine pyrophosphate biosynthesis > hydroxymethylpyrimidine diphosphate biosynthesis
Identifier: 7.2.1
Parent bin: Coenzyme metabolism > thiamine pyrophosphate biosynthesis
Child terms with annotated genes: Coenzyme metabolism > thiamine pyrophosphate biosynthesis > hydroxymethylpyrimidine diphosphate biosynthesis > hydroxymethylpyrimidine phosphate synthase (ThiC) (1); Coenzyme metabolism > thiamine pyrophosphate biosynthesis > hydroxymethylpyrimidine diphosphate biosynthesis > bifunctional hydroxymethylpyrimidine kinase and thiamine-phosphate diphosphorylase (Th1) (1); Coenzyme metabolism > thiamine pyrophosphate biosynthesis > hydroxymethylpyrimidine diphosphate biosynthesis > thiamine monophosphate phosphatase (Th2) (3)
